UMP biosynthesis via de novo pathway in Serratia odorifera DSM 4582

Class: Pyrimidine metabolism. Proteins placed by automatic annotation (unreviewed entries).

Sub-pathway: (S)-dihydroorotate from bicarbonate
Step 1 of 3: carbamoyl-phosphate synthase (glutamine-hydrolyzing) (EC 6.3.5.5); glutaminase (EC 3.5.1.2). Genes: carA (HMPREF0758_0566, D4DXB6)
  hydrogencarbonate + L-glutamine + 2 ATP + H2O = carbamoyl phosphate + L-glutamate + 2 ADP + phosphate + 2 H(+) [RHEA:18633]
  L-glutamine + H2O = L-glutamate + NH4(+) [RHEA:15889]
Step 1 of 3: carbamoyl-phosphate synthase (glutamine-hydrolyzing) (EC 6.3.5.5); carbamoyl-phosphate synthase (ammonia) (EC 6.3.4.16). Genes: carB (HMPREF0758_0565, D4DXB5)
  hydrogencarbonate + L-glutamine + 2 ATP + H2O = carbamoyl phosphate + L-glutamate + 2 ADP + phosphate + 2 H(+) [RHEA:18633]
  hydrogencarbonate + NH4(+) + 2 ATP = carbamoyl phosphate + 2 ADP + phosphate + 2 H(+) [RHEA:18029]
Step 2 of 3: aspartate carbamoyltransferase (EC 2.1.3.2). Genes: pyrB (HMPREF0758_0752, D4DXW9)
  carbamoyl phosphate + L-aspartate = N-carbamoyl-L-aspartate + phosphate + H(+) [RHEA:20013]
Step 3 of 3: dihydroorotase (EC 3.5.2.3). Genes: pyrC (HMPREF0758_4197, D4E7P7)
  (S)-dihydroorotate + H2O = N-carbamoyl-L-aspartate + H(+) [RHEA:24296]

Sub-pathway: orotate from (S)-dihydroorotate (quinone route)
Step 1 of 1: dihydroorotate dehydrogenase (quinone) (EC 1.3.5.2). Genes: pyrD (HMPREF0758_4352, D4E852)
  (S)-dihydroorotate + a quinone = orotate + a quinol [RHEA:30187]

Sub-pathway: UMP from orotate
Step 1 of 2: orotate phosphoribosyltransferase (EC 2.4.2.10). Genes: pyrE (HMPREF0758_1270, D4DZC0)
  orotidine 5'-phosphate + diphosphate = orotate + 5-phospho-alpha-D-ribose 1-diphosphate [RHEA:10380]
Step 2 of 2: orotidine-5'-phosphate decarboxylase (EC 4.1.1.23). Genes: pyrF (HMPREF0758_3580, D4E5Y0)
  orotidine 5'-phosphate + H(+) = UMP + CO2 [RHEA:11596]
